# ErbB signaling pathway - Serinus canaria (common canary)
KEGG pathway scan04012
Organism: Serinus canaria (common canary) (Eukaryotes > Animals > Birds > Passeriformes)
The steps and any description are KEGG's general ones. This genome's genes are matched to them by orthology.
Class: Environmental Information Processing > Signal transduction

The ErbB family of receptor tyrosine kinases (RTKs) couples binding of extracellular growth factor ligands to intracellular signaling pathways regulating diverse biologic responses, including proliferation, differentiation, cell motility, and survival. Ligand binding to the four closely related members of this RTK family -epidermal growth factor receptor (EGFR, also known as ErbB-1 or HER1), ErbB-2 (HER2), ErbB-3 (HER3), and ErbB-4 (HER4)-induces the formation of receptor homo- and heterodimers and the activation of the intrinsic kinase domain, resulting in phosphorylation on specific tyrosine residues (pY) within the cytoplasmic tail. Signaling effectors containing binding pockets for pY-containing peptides are recruited to activated receptors and induce the various signaling pathways. The Shc- and/or Grb2-activated mitogen-activated protein kinase (MAPK) pathway is a common target downstream of all ErbB receptors. Similarly, the phosphatidylinositol-3-kinase (PI-3K) pathway is directly or indirectly activated by most ErbBs. Several cytoplasmic docking proteins appear to be recruited by specific ErbB receptors and less exploited by others. These include the adaptors Crk, Nck, the phospholipase C gamma (PLCgamma), the intracellular tyrosine kinase Src, or the Cbl E3 ubiquitin protein ligase.

## Interactions and regulation (reference wiring, genes placed by orthology)
* EGF activates EGFR.
* EGFR activates PLCG1/PLCG2/103826392 [PLCG1], 103821589 [STAT5B], CRKL/CRK and SHC1 group (SHC1, SHC2, SHC3, SHC4) by phosphorylation.
* EGFR activates SRC and GRB2.
* PLCG1/PLCG2/103826392 [PLCG1] is linked to CAMK2G group (CAMK2G, CAMK2D, CAMK2A, CAMK2B) via D-myo-Inositol 1,4,5-trisphosphate.
* PLCG1/PLCG2/103826392 [PLCG1] is linked to PRKCA/PRKCB via Diacylglycerol.
* SRC activates PTK2 by phosphorylation.
* CRKL/CRK activates ABL1/ABL2.
* SHC1 group activates GRB2.
* GRB2 activates SOS1/SOS2.
* SOS1/SOS2 activates HRAS/KRAS/NRAS.
* HRAS/KRAS/NRAS activates BRAF/RAF1.
* BRAF/RAF1 activates MAP2K1/MAP2K2 by phosphorylation.
* MAP2K1/MAP2K2 activates MAPK1 by phosphorylation.
* MAPK1 activates MYC by phosphorylation.
* GRB2 activates GAB1.
* GAB1 activates PIK3CA group (PIK3CA, PIK3CD, PIK3CB, PIK3R3, PIK3R2, PIK3R1, 115483908 [PIK3R1_2_3]).
* PIK3CA group is linked to AKT3/AKT1 via Phosphatidylinositol-3,4,5-trisphosphate.
* AKT3/AKT1 activates MTOR by phosphorylation.
* AKT3/AKT1 inhibits GSK3B, CDKN1B and CDKN1A by phosphorylation.
* MTOR activates RPS6KB1/RPS6KB2 by phosphorylation.
* MTOR inhibits EIF4EBP1 by phosphorylation.
* EGFR activates PLCG1/PLCG2/103826392 [PLCG1], CBL/CBLB, 103821589 [STAT5B] and CRKL/CRK by phosphorylation.
* EGFR activates SRC and GRB2.
* EGFR acts indirectly on NCK2.
* NCK2 activates PAK1 group (PAK1, PAK2, PAK3, PAK4, PAK5, PAK6, 103816508 [PAK3], 103824863 [PAK3], 108963765 [PAK3], 108963847 [PAK3], 115484028 [PAK3], 115485136 [PAK3], 115485137 [PAK3], 115485161 [PAK3], 115485380 [PAK3]).
* PAK1 group acts indirectly on MAP2K4.
* MAP2K4 activates MAPK8/MAPK9/MAPK10 by phosphorylation.
* MAPK8/MAPK9/MAPK10 activates JUN by phosphorylation.
* AREG activates EGFR.
* BTC activates EGFR and ERBB4.
* ERBB4 activates SHC1 group by phosphorylation.
* ERBB4 activates GRB2 and PIK3CA group.
* ERBB4 activates 103821589 [STAT5B] by phosphorylation.
* HBEGF activates EGFR and ERBB4.
* EREG activates EGFR and ERBB4.
* ERBB2 activates SHC1 group by phosphorylation.
* ERBB2 activates GRB2.
* NRG1 activates ERBB4.
* NRG2 activates ERBB4.
* ERBB2 activates SHC1 group by phosphorylation.
* ERBB2 activates GRB2.
* NRG3 activates ERBB4.
* NRG4 activates ERBB4.
* The complex of ERBB4 + ERBB2 activates SHC1 group by phosphorylation.
* The complex of ERBB4 + ERBB2 activates GRB2 and PIK3CA group.

## Genes
* PIK3CA (103815304): phosphatidylinositol 4,5-bisphosphate 3-kinase catalytic subunit alpha isoform [K00922; EC 2.7.1.153]
* PIK3CD (103820781): phosphatidylinositol 4,5-bisphosphate 3-kinase catalytic subunit delta isoform isoform X1 [K00922; EC 2.7.1.153]
* PIK3CB (103824201): phosphatidylinositol 4,5-bisphosphate 3-kinase catalytic subunit beta isoform [K00922; EC 2.7.1.153]
* PLCG1 (103818789): 1-phosphatidylinositol 4,5-bisphosphate phosphodiesterase gamma-1 [K01116; EC 3.1.4.11]
* 103826392: phosphatidylinositol phospholipase C, gamma-1 [K01116; EC 3.1.4.11]
* PIK3R3 (103814989): phosphoinositide-3-kinase regulatory subunit alpha/beta/delta [K02649]
* PIK3R2 (103821918): phosphatidylinositol 3-kinase regulatory subunit beta [K02649]
* PIK3R1 (103823133): phosphatidylinositol 3-kinase regulatory subunit alpha isoform X1 [K02649]
* 115483908: phosphoinositide-3-kinase regulatory subunit alpha/beta/delta [K02649]
* PRKCA (103819765): protein kinase C alpha type isoform X3 [K02677; EC 2.7.11.13]
* HRAS (103824084): GTPase HRas [K02833]
* GSK3B (103827115): glycogen synthase kinase-3 beta isoform X1 [K03083; EC 2.7.11.26]
* SOS1 (103821384): son of sevenless homolog 1 [K03099]
* SOS2 (103826824): son of sevenless homolog 2 [K03099]
* EGF (103826255): pro-epidermal growth factor isoform X1 [K04357]
* EGFR (103819418): epidermal growth factor receptor isoform X3 [K04361; EC 2.7.10.1]
* GRB2 (103819847): growth factor receptor-bound protein 2 [K04364]
* BRAF (103819614): serine/threonine-protein kinase B-raf isoform X1 [K04365; EC 2.7.11.1]
* RAF1 (103816934): RAF proto-oncogene serine/threonine-protein kinase isoform X1 [K04366; EC 2.7.11.1]
* MAP2K1 (103816115): dual specificity mitogen-activated protein kinase kinase 1 [K04368; EC 2.7.12.2]
* MAP2K2 (103824555): dual specificity mitogen-activated protein kinase kinase 2 [K04369; EC 2.7.12.2]
* MAPK1 (103818074): mitogen-activated protein kinase 1 [K04371; EC 2.7.11.24]
* MYC (103816707): myc proto-oncogene protein isoform X1 [K04377]
* PAK1 (103827218): serine/threonine-protein kinase PAK 1 [K04409; EC 2.7.11.1]
* PAK2 (103815510): serine/threonine-protein kinase PAK 2 [K04410; EC 2.7.11.1]
* MAP2K4 (103823926): dual specificity mitogen-activated protein kinase kinase 4 [K04430; EC 2.7.12.2]
* CRKL (103818004): crk-like protein [K04438]
* CRK (103820104): LOW QUALITY PROTEIN: adapter molecule crk [K04438]
* MAPK8 (103813947): mitogen-activated protein kinase 8 isoform X1 [K04440; EC 2.7.11.24]
* MAPK9 (103817284): mitogen-activated protein kinase 9 isoform X1 [K04440; EC 2.7.11.24]
* MAPK10 (103826066): mitogen-activated protein kinase 10 isoform X1 [K04440; EC 2.7.11.24]
* JUN (103815057): transcription factor AP-1 [K04448]
* AKT3 (103817751): RAC-gamma serine/threonine-protein kinase [K04456; EC 2.7.11.1]
* AKT1 (103826388): RAC-alpha serine/threonine-protein kinase [K04456; EC 2.7.11.1]
* CAMK2G (103813998): calcium/calmodulin-dependent protein kinase type II subunit gamma isoform X1 [K04515; EC 2.7.11.17]
* CAMK2D (103815714): calcium/calmodulin-dependent protein kinase type II subunit delta isoform X1 [K04515; EC 2.7.11.17]
* CAMK2A (103817304): calcium/calmodulin-dependent protein kinase type II subunit alpha isoform X1 [K04515; EC 2.7.11.17]
* CAMK2B (103822722): calcium/calmodulin-dependent protein kinase type II subunit beta [K04515; EC 2.7.11.17]
* RPS6KB1 (103820173): ribosomal protein S6 kinase beta-1 isoform X1 [K04688; EC 2.7.11.1]
* RPS6KB2 (103822256): LOW QUALITY PROTEIN: ribosomal protein S6 kinase beta-2 [K04688; EC 2.7.11.1]
* CBL (103823039): E3 ubiquitin-protein ligase CBL [K04707; EC 2.3.2.27]
* ERBB2 (103821628): receptor tyrosine-protein kinase erbB-2 isoform X1 [K05083; EC 2.7.10.1]
* ERBB4 (103814752): receptor tyrosine-protein kinase erbB-4 [K05085; EC 2.7.10.1]
* NRG1 (103821235): neuregulin 1 [K05455]
* NRG2 (103817451): neuregulin 2 [K05456]
* NRG3 (103814216): neuregulin 3 [K05457]
* NRG4 (103823173): neuregulin 4 [K05458]
* SRC (103818614): proto-oncogene tyrosine-protein kinase Src isoform X1 [K05704; EC 2.7.10.2]
* PTK2 (103814761): focal adhesion kinase 1 isoform X15 [K05725; EC 2.7.10.2]
* PAK3 (103816370): p21-activated kinase 3 [K05733; EC 2.7.11.1]
* 103816508: p21-activated kinase 3 [K05733; EC 2.7.11.1]
* 103824863: p21-activated kinase 3 [K05733; EC 2.7.11.1]
* 108963765: p21-activated kinase 3 [K05733; EC 2.7.11.1]
* 108963847: p21-activated kinase 3 [K05733; EC 2.7.11.1]
* 115484028: p21-activated kinase 3 [K05733; EC 2.7.11.1]
* 115485136: p21-activated kinase 3 [K05733; EC 2.7.11.1]
* 115485137: p21-activated kinase 3 [K05733; EC 2.7.11.1]
* 115485161: p21-activated kinase 3 [K05733; EC 2.7.11.1]
* 115485380: p21-activated kinase 3 [K05733; EC 2.7.11.1]
* PAK4 (103824894): LOW QUALITY PROTEIN: serine/threonine-protein kinase PAK 4 [K05734; EC 2.7.11.1]
* PAK6 (103822184): serine/threonine-protein kinase PAK 6 isoform X3 [K05735; EC 2.7.11.1]
* PAK5 (103819231): serine/threonine-protein kinase PAK 5 [K05736; EC 2.7.11.1]
* PLCG2 (103816730): 1-phosphatidylinositol 4,5-bisphosphate phosphodiesterase gamma-2 [K05859; EC 3.1.4.11]
* SHC1 (103823958): SHC-transforming protein 1 [K06279]
* ABL1 (103818997): abelson tyrosine-protein kinase 1 [K06619; EC 2.7.10.2]
* CDKN1B (103819664): cyclin-dependent kinase inhibitor 1B [K06624]
* CDKN1A (103822335): cyclin-dependent kinase inhibitor 1A [K06625]
* MTOR (103820856): serine/threonine-protein kinase mTOR isoform X2 [K07203; EC 2.7.11.1]
* EIF4EBP1 (103822697): eukaryotic translation initiation factor 4E-binding protein 1 isoform X2 [K07205]
* KRAS (103819595): GTPase KRas [K07827]
* NRAS (103822405): GTPase NRas [K07828]
* HBEGF (103817449): heparin-binding EGF-like growth factor [K08523]
* ABL2 (103814790): abelson tyrosine-protein kinase 2 [K08887; EC 2.7.10.2]
* GAB1 (103822522): GRB2-associated-binding protein 1 [K09593]
* AREG (103823468): LOW QUALITY PROTEIN: amphiregulin [K09782]
* BTC (103823452): betacellulin [K09783]
* EREG (103823442): proepiregulin [K09784]
* 103821589: signal transducer and activator of transcription 5B [K11224]
* SHC2 (103822026): SHC-transforming protein 2 [K17447]
* SHC3 (103821251): SHC-transforming protein 3 [K17448]
* SHC4 (103816021): SHC-transforming protein 4 [K17449]
* PRKCB (103817801): protein kinase C beta type [K19662; EC 2.7.11.13]
* NCK2 (103812376): NCK adaptor protein 2 [K19862]
* CBLB (103820721): E3 ubiquitin-protein ligase CBL-B [K22517; EC 2.3.2.27]
